Organism: Leifsonia xyli subsp. cynodontis DSM 46306. Proteins placed by automatic annotation (unreviewed entries).

Sub-pathway: isopentenyl diphosphate from 1-deoxy-D-xylulose 5-phosphate
Step 1 of 6: 1-deoxy-D-xylulose-5-phosphate reductoisomerase (EC 1.1.1.267). Genes: dxr (O159_14660, U3PDB5)
  2-C-methyl-D-erythritol 4-phosphate + NADP(+) = 1-deoxy-D-xylulose 5-phosphate + NADPH + H(+) [RHEA:13717]
Step 3 of 6: 4-(cytidine 5'-diphospho)-2-C-methyl-D-erythritol kinase (EC 2.7.1.148). Genes: ispE (O159_07260, U3P3N0)
  4-CDP-2-C-methyl-D-erythritol + ATP = 4-CDP-2-C-methyl-D-erythritol 2-phosphate + ADP + H(+) [RHEA:18437]
Step 4 of 6: 2-C-methyl-D-erythritol 2,4-cyclodiphosphate synthase (EC 4.6.1.12); 2-C-methyl-D-erythritol 4-phosphate cytidylyltransferase (EC 2.7.7.60). Genes: ispDF (O159_06520, U3P4Y1)
  4-CDP-2-C-methyl-D-erythritol 2-phosphate = 2-C-methyl-D-erythritol 2,4-cyclic diphosphate + CMP [RHEA:23864]
  2-C-methyl-D-erythritol 4-phosphate + CTP + H(+) = 4-CDP-2-C-methyl-D-erythritol + diphosphate [RHEA:13429]
Step 5 of 6: (E)-4-hydroxy-3-methylbut-2-enyl-diphosphate synthase (flavodoxin) (EC 1.17.7.3). Genes: ispG (O159_14640, U3P6T4)
  (2E)-4-hydroxy-3-methylbut-2-enyl diphosphate + oxidized [flavodoxin] + H2O + 2 H(+) = 2-C-methyl-D-erythritol 2,4-cyclic diphosphate + reduced [flavodoxin] [RHEA:43604]
Step 6 of 6: 4-hydroxy-3-methylbut-2-enyl diphosphate reductase (EC 1.17.7.4). Genes: ispH (O159_19230, U3P810)
  dimethylallyl diphosphate + 2 oxidized [2Fe-2S]-[ferredoxin] + H2O = (2E)-4-hydroxy-3-methylbut-2-enyl diphosphate + 2 reduced [2Fe-2S]-[ferredoxin] + 2 H(+) [RHEA:24825]
  isopentenyl diphosphate + 2 oxidized [2Fe-2S]-[ferredoxin] + H2O = (2E)-4-hydroxy-3-methylbut-2-enyl diphosphate + 2 reduced [2Fe-2S]-[ferredoxin] + 2 H(+) [RHEA:24488]

Pathway: isopentenyl diphosphate biosynthesis via DXP pathway (isoprenoid biosynthesis) in Leifsonia xyli subsp. cynodontis DSM 46306.
